D-alanine biosynthesis in Pararhodobacter marinus

Class: Amino-acid biosynthesis. Proteins placed by automatic annotation (unreviewed entries).

Sub-pathway: D-alanine from L-alanine
Step 1 of 1: alanine racemase (EC 5.1.1.1). Genes: alr (C4N9_03970, A0A2U2CGC6)
  L-alanine = D-alanine [RHEA:20249]
